Organism: Oryza punctata
Source: OpunctataCyc enzyme list, placed on PMN pathways by enzyme name (computationally predicted pathway/genome database)

Steps:
1. H+ + H2O + cytidine => uridine + ammonium (EC 3.5.4.5)
   enzyme: cytidine deaminase, encoded by OPUNC01G28350
2. uridine + H2O => D-ribofuranose + uracil (EC 3.2.2.3)
   enzyme: uridine nucleosidase, encoded by OPUNC08G21450
3. 5-phospho-α-D-ribose 1-diphosphate + uracil => diphosphate + UMP (EC 2.4.2.9)
   enzyme: uracil phosphoribosyltransferase, encoded by OPUNC08G19550, OPUNC09G14080, OPUNC02G10620, OPUNC11G08690, OPUNC05G16570
4. uridine + ATP => H+ + UMP + ADP (EC 2.7.1.48)
   enzyme: uridine kinase, encoded by OPUNC08G19550, OPUNC09G14080, OPUNC02G10620, OPUNC11G08690, OPUNC02G27210, OPUNC12G16330, OPUNC04G05040
   follows step 1
5. cytidine + ATP => CMP + ADP + H+ (EC 2.7.1.48, 2.7.1.213)
   no enzyme is linked to this step in the database
6. ATP + UMP => ADP + UDP (EC 2.7.4.22, 2.7.4.14)
   enzyme: UMP kinase, encoded by OPUNC01G43960, OPUNC04G00320, OPUNC04G09570, OPUNC06G00530, OPUNC06G06250, OPUNC07G21390, OPUNC07G21680
7. ATP + UDP => ADP + UTP (EC 2.7.4.6)
   no enzyme is linked to this step in the database
8. ATP + UTP + L-glutamine + H2O => 2 H+ + ADP + phosphate + CTP + L-glutamate (EC 6.3.4.2)
   enzyme: CTP synthetase, encoded by OPUNC12G13990, OPUNC05G23880, OPUNC05G24120, OPUNC01G23000, OPUNC01G24910
9. ATP + CMP <=> ADP + CDP (EC 2.7.4.14, 2.7.4.25)
   enzyme: CMP kinase, encoded by OPUNC04G00320, OPUNC06G00530, OPUNC06G06250, OPUNC07G21390, OPUNC07G21680
10. ATP + CDP => ADP + CTP (EC 2.7.4.6)
   no enzyme is linked to this step in the database

Genes (22): OPUNC01G28350, OPUNC08G21450, OPUNC08G19550, OPUNC09G14080, OPUNC02G10620, OPUNC11G08690, OPUNC05G16570, OPUNC02G27210, OPUNC12G16330, OPUNC04G05040, OPUNC01G43960, OPUNC04G00320, OPUNC04G09570, OPUNC06G00530, OPUNC06G06250, OPUNC07G21390, OPUNC07G21680, OPUNC12G13990, OPUNC05G23880, OPUNC05G24120, OPUNC01G23000, OPUNC01G24910

Pathway name: superpathway of pyrimidine ribonucleosides salvage

Identifier: PWY-7196
Pathway class: Pyrimidine Nucleotide Salvage
Sub-pathways: CMP phosphorylation; UTP and CTP de novo biosynthesis; pyrimidine nucleobases salvage I; pyrimidine ribonucleosides salvage I; pyrimidine ribonucleosides salvage II
Linked pathways: cytidine -> transport
Evidence in the reference record: computational

Summary (from the reference record of this pathway):
General Background The essential ribonucleoside triphosphates (UTP and CTP) can be synthesized either de novo (see superpathway of pyrimidine ribonucleotides de novo biosynthesis) or by utilizing free pyrimidine bases (uracil and cytosine) or their nucleosides (uridine and cytidine) by importing them from the environment. Both free bases and nucleosides can be imported into the cell by specialized transporters [PMID 8982282, 22616996, 22857534]. On the other hand, nucleotides (which are phosphorylated) can not be imported due to their negative charge, and thus can not be salvaged from the environment. Salvage is very important for many types of organisms and cells. Studies with the plant Arabidopsis thaliana showed that uracil salvage is necessary for early development [PMID 19563437] and that uridine salvage plays a crucial role in photoassimilate allocation and partioning [PMID 21828290]. The inability to salvage uracil caused a light-dependent dramatic pale-green to albino phenotype, dwarfism and the inability to produce viable progeny in loss-of-function mutants [PMID 19563437]. In mammals it is generally accepted that only the liver and kidney maintain de novo pyrimidine and purine synthesis, and supply other tissues and organs, including the brain, with pyrimidine nucleosides (mainly uridine) and purine nucleosides and bases for nucleotide synthesis [PMID 11782482, 15772079, 16769123]. Any of the pyrimidine bases and pyrimidine nucleosides can in theory serve as a total source of pyrimidine for ribonucleoside triphosphates biosynthesis (and subsequently for deoxyribonucleoside triphosphates synthesis). It is well documented that yeast prefer to salvage nucleobases, while animals prefer the salvage of nucleosides. About This Pathway This superpathway combines multiple routes in which some organisms (including bacteria, yeast and plants) can salvage the pyrimidine ribonucleosides cytidine and uridine and convert them to the ribonucleotide UMP, which can serve as a precursor for the synthesis of all other pyrimidine nucleotides. Since most of the salvage enzymes have higher activity with uridine, most of the available cytidine is coverted to uridine by cytidine deaminase, EC 3.5.4.5, cytidine deaminase. Uridine is then converted to UMP in one of two routes. In the first route, this transformation is achieved in a single step by the enzyme uridine kinase (EC 2.7.1.48). In most organisms this enzyme is also active with cytidine, and thus can form CMP as well (although this has not been shown yet for the plant enzymes). In the second route, uridine is first hydrolyzed to the nucleobase uracil by uridine nucleosidase (EC 3.2.2.3), and the nucleobase is phosphoribosylated to UMP by the enzyme uracil phosphoribosyltransferase (EC 2.4.2.9). Mammals have not been included in this superpathway, since they do not have the enzyme uridine nucleosidase and thus can not convert uridine to uracil. They do utilize a nucleoside kinase-based pathway (see pyrimidine nucleobases salvage I).
